Reactions with no subsystem in unclassified Lachnospiraceae (metagenomic species pangenome msp_1527) (part 2 of 2)
Subsystem of Gut microbiome atlas model msp_1527, a genome-scale metabolic model of unclassified Lachnospiraceae (metagenomic species pangenome msp_1527). It holds 358 reactions.

173. Lysophospholipase L1 (2-acylglycerophosphotidate, n-C16:1) (periplasm) (rxn08800), EC 3.1.1.5
   H2O + 1-hexadec-9-enoyl-sn-glycerol 3-phosphate => H+ + Glycerol-3-phosphate + hexadecenoate  (cytosol)

174. glycerol-3-phosphate acyltransferase (C18:0) (rxn08551), EC 2.3.1.15
   Glycerol-3-phosphate + Octadecanoyl-ACP => ACP + 1-octadecanoyl-sn-glycerol 3-phosphate  (cytosol)

175. 1-octadecanoyl-sn-glycerol 3-phosphate O-acyltransferase (n-C18:0) (rxn08088), EC 2.3.1.51
   Octadecanoyl-ACP + 1-octadecanoyl-sn-glycerol 3-phosphate => ACP + 1,2-dioctadecanoyl-sn-glycerol 3-phosphate  (cytosol)

176. Lysophospholipase L1 (2-acylglycerophosphotidate, n-C18:0) (periplasm) (rxn08801), EC 3.1.1.5
   H2O + 1-octadecanoyl-sn-glycerol 3-phosphate => H+ + Glycerol-3-phosphate + ocdca  (cytosol)

177. palmitoyl-glycerol-3-phosphate O-acyltransferase (rxn10202), EC 2.3.1.15
   Glycerol-3-phosphate + Palmitoyl-CoA => CoA + 1-hexadecanoyl-sn-glycerol 3-phosphate  (cytosol)

178. palmitoyl-1-acylglycerol-3-phosphate O-acyltransferase (rxn10211), EC 2.3.1.51
   Palmitoyl-CoA + 1-hexadecanoyl-sn-glycerol 3-phosphate => CoA + 1,2-dihexadecanoyl-sn-glycerol 3-phosphate  (cytosol)

179. fatty-acid-CoA ligase (octadecanoate transport via vectoral Co-A coupling) (rxn08454), EC 6.2.1.3
   ATP + CoA + H+ + ocdca => PPi + AMP + strcoa  (cytosol)

180. stearoyl-1-acylglycerol-3-phosphate O-acyltransferase (rxn10213), EC 2.3.1.51
   strcoa + 1-octadecanoyl-sn-glycerol 3-phosphate => CoA + 1,2-dioctadecanoyl-sn-glycerol 3-phosphate  (cytosol)

181. fatty-acid-CoA ligase (hexadecenoate transport via vectoral Co-A coupling) (rxn08453), EC 6.2.1.3
   ATP + CoA + H+ + hexadecenoate => PPi + AMP + Hexadecenoyl-CoA  (cytosol)

182. myristoyl-1-acylglycerol-3-phosphate O-acyltransferase (rxn10212), EC 2.3.1.51
   Myristoyl-CoA + 1-tetradecanoyl-sn-glycerol 3-phosphate => CoA + 1,2-ditetradecanoyl-sn-glycerol 3-phosphate  (cytosol)

183. fatty-acid-CoA ligase (dodecanoate transport via vectoral Co-A coupling) (rxn08449), EC 6.2.1.3
   ATP + CoA + H+ + ddca => PPi + AMP + Lauroyl-CoA  (cytosol)

184. fatty-acid-CoA ligase (octadecenoate transport via vectoral Co-A coupling) (rxn08455), EC 6.2.1.3
   ATP + CoA + H+ + octadecenoate => PPi + AMP + Octadecenoyl-CoA  (cytosol)

185. Lysophospholipase L1 (2-acylglycerophosphotidate, n-C14:1) (periplasm) (rxn08798), EC 3.1.1.5
   H2O + 1-tetradec-7-enoyl-sn-glycerol 3-phosphate => H+ + Glycerol-3-phosphate + tetradecenoate  (cytosol)

186. fatty-acid-CoA ligase (tetradecenoate transport via vectoral Co-A coupling) (rxn08451), EC 6.2.1.3
   ATP + CoA + H+ + tetradecenoate => PPi + AMP + Tetradecenoyl-CoA  (cytosol)

187. cysteine synthase (Thiosulfate) (rxn05733), EC 4.2.99.8, 2.5.1.47, 2.5.1.49
   H2S2O3 + O-Acetyl-L-serine + trdrd => Acetate + Sulfite + L-Cysteine + trdox  (cytosol)

188. Chloride:hydrogen-peroxide oxidoreductase (rxn05762), EC 1.11.1.10
   H2O2 + 2 Cl- + 2 RH <=> 2 H2O + 2 RCl  (cytosol)

189. rxn05778, EC 1.4.1.1, 1.4.1.2, 1.4.1.3, 1.4.1.4, 1.4.1.5, 1.4.1.7, 1.4.1.8, 1.4.1.9, 1.4.1.10, 1.4.1.12, 1.4.1.15, 1.4.1.19, 1.4.1.20
   NADH + NH3 + 2-Oxo acid => H2O + NAD + alpha-Amino acid  (cytosol)

190. rxn05779, EC 1.4.1.1, 1.4.1.2, 1.4.1.3, 1.4.1.4, 1.4.1.5, 1.4.1.7, 1.4.1.8, 1.4.1.9, 1.4.1.10, 1.4.1.12, 1.4.1.15, 1.4.1.19, 1.4.1.20
   NADPH + NH3 + 2-Oxo acid => H2O + NADP + alpha-Amino acid  (cytosol)

191. Acyl-CoA hydrolase (rxn05824), EC 3.1.2.18, 3.1.2.19, 3.1.2.20
   H2O + Acyl-CoA => CoA + Carboxylic acid + H+  (cytosol)

192. Aldehyde:NAD+ oxidoreductase (rxn05853), EC 1.2.1.3
   H2O + NAD + RCHO => NADH + Carboxylic acid + 2 H+  (cytosol)

193. Dethiobiotin:sulfur sulfurtransferase (rxn05927), EC 2.8.1.6
   2 S-Adenosyl-L-methionine + S + Dethiobiotin => 2 L-Methionine + BIOT + 2 5'-Deoxyadenosine  (cytosol)

194. Formate acetyltransferase-glycine (rxn06768), EC 1.97.1.4
   S-Adenosyl-L-methionine + Dihydroflavodoxin + [Formate C-acetyltransferase]-glycine <=> L-Methionine + 5'-Deoxyadenosine + Flavodoxin semiquinone + [Formate C-acetyltransferase]-glycin-2-yl radical  (cytosol)

195. 2-Lysophosphatidylcholine acylhydrolase (rxn05962), EC 3.1.1.5
   2 H2O + Lecithin => 2 Carboxylic acid + 2 H+ + Glycerophosphocholine  (cytosol)

196. acyl-[acyl-carrier-protein]:NAD+ oxidoreductase (rxn05994), EC 1.3.1.9
   NADH + H+ + trans-2,3-Dehydroacyl-[acyl-carrier protein] => NAD + Acyl-[acyl-carrier protein]  (cytosol)

197. NADH:ubiquinone oxidoreductase (rxn06108), EC 1.6.5.3
   NADH + H+ + Q => NAD + QH2  (cytosol)

198. 1-Haloalkane halidohydrolase (rxn06155), EC 3.8.1.5
   H2O + 1-Haloalkane <=> H+ + 1-Alcohol + Halide  (cytosol)

199. Protein-tyrosine-phosphate phosphohydrolase (rxn06182), EC 3.1.3.48
   H2O + Protein tyrosine phosphate => Phosphate + H+ + Protein tyrosine  (cytosol)

200. rxn06285, EC 2.1.1.72
   S-Adenosyl-L-methionine + DNA adenine => S-Adenosyl-homocysteine + H+ + DNA 6-methylaminopurine  (cytosol)

201. tRNA-uridine uracilmutase (rxn06298), EC 5.4.99.12
   tRNA uridine => tRNA pseudouridine  (cytosol)

202. alpha-L-fucoside fucohydrolase (rxn06328), EC 3.2.1.51
   H2O + alpha-L-Fucoside => Alcohol + L-Fucose  (cytosol)

203. thiol-containing-reductant:hydroperoxide oxidoreductase (rxn12013), EC 1.11.1.15
   H2O + Alcohol + R-S-S-R => 2 RSH + ROOH  (cytosol)

204. thiol-containing-reductant:hydroperoxide oxidoreductase (rxn07199), EC 1.11.1.15
   2 RSH + ROOH <=> H2O + ROH + R-S-S-R  (cytosol)

205. rxn06394, EC 3.2.1.18
   H2O + GM3 => Neu5Ac + LacCer  (cytosol)

206. tRNA-guanine:queuine tRNA-ribosyltransferase (rxn06485), EC 2.4.2.29
   Base Q + tRNA guanine => H+ + Guanine + tRNA queuine  (cytosol)

207. S-(2-Hydroxyacyl)glutathione hydrolase (rxn06584), EC 3.1.2.6
   H2O + S-(2-Hydroxyacyl)glutathione => GSH + 2-Hydroxy carboxylate  (cytosol)

208. Aminoacyl-tRNA aminoacylhydrolase (rxn06624), EC 3.1.1.29
   H2O + N-Substituted aminoacyl-tRNA => H+ + tRNA + N-Substituted amino acid  (cytosol)

209. 2'-Deoxyribonucleoside triphosphate:oxydized-thioredoxin (rxn06648), EC 1.17.4.2
   Ribonucleoside triphosphate + trdrd => H2O + 2'-Deoxyribonucleoside triphosphate + trdox  (cytosol)

210. biotin-carboxyl-carrier-protein:carbon-dioxide ligase (ADP-forming) (rxn06672), EC 6.3.4.14
   ATP + H2CO3 + Holo-[carboxylase] <=> ADP + Phosphate + H+ + Carboxybiotin-carboxyl-carrier protein  (cytosol)

211. ATP:[isocitrate dehydrogenase (NADP+)] phosphotransferase (rxn06680), EC 2.7.11.5
   ATP + [Isocitrate dehydrogenase (NADP+)] => ADP + [Isocitrate dehydrogenase (NADP+)] phosphate  (cytosol)

212. rxn06760, EC 3.2.1.18
   H2O + GD1a => Neu5Ac + GM1  (cytosol)

213. D-Galactosyl-N-acetyl-D-galactosaminyl-(N-acetylneuraminyl)-D- (rxn06751), EC 3.2.1.23
   H2O + GM1 => Galactose + GM2  (cytosol)

214. rxn06752, EC 3.2.1.18
   H2O + GM2 => Neu5Ac + GA2  (cytosol)

215. Cyanoglycoside glucohydrolase (rxn06823), EC 3.2.1.21
   H2O + Cyanoglycoside => D-Glucose + Cyanohydrin  (cytosol)

216. rubredoxin:superoxide oxidoreductase (rxn06958), EC 1.15.1.2
   2 H+ + O2- + Reduced rubredoxin <=> H2O2 + Oxidized rubredoxin  (cytosol)

217. rxn07056, EC 3.5.1.1, 3.5.1.2, 3.5.1.3, 3.5.1.4, 3.5.1.5, 3.5.1.6, 3.5.1.12, 3.5.1.19, 3.5.1.20, 3.5.1.29, 3.5.1.30, 3.5.1.35, 3.5.1.38, 3.5.1.42, 3.5.1.43, 3.5.1.44
   H2O + Amide => NH3 + Carboxylic acid  (cytosol)

218. rxn07059, EC 3.5.3.5, 3.5.3.6, 3.5.3.9, 3.5.3.12, 3.5.3.13
   NH3 + Amide => H2O + H+ + Amidines  (cytosol)

219. 3-oxoacyl-[acyl-carrier-protein] reductase (n-C12:1) (rxn07987), EC 1.1.1.100
   NADPH + H+ + 3-oxo-cis-dodec-5-enoyl-[acyl-carrier protein] => NADP + (R)-3-hydroxy-cis-dodec-5-enoyl-[acyl-carrier protein]  (cytosol)

220. 3-oxoacyl-[acyl-carrier-protein] reductase (n-C14:1) (rxn07989), EC 1.1.1.100
   NADPH + H+ + 3-oxo-cis-myristol-7-eoyl-[acyl-carrier protein] => NADP + (R)-3-hydroxy-cis-myristol-7-eoyl-[acyl-carrier protein]  (cytosol)

221. 3-oxoacyl-[acyl-carrier-protein] reductase (n-C16:1) (rxn07991), EC 1.1.1.100
   NADPH + H+ + 3-oxo-cis-palm-9-eoyl-[acyl-carrier protein] => NADP + (R)-3-hydroxy-cis-palm-9-eoyl-[acyl-carrier protein]  (cytosol)

222. 3-oxoacyl-[acyl-carrier-protein] reductase (n-C18:0) (rxn07992), EC 1.1.1.100
   NADPH + H+ + 3-Oxooctadecanoyl-[acyl-carrier protein] => NADP + R-3-Hydroxyoctadecanoyl-acyl-carrierprotein-  (cytosol)

223. 3-oxoacyl-[acyl-carrier-protein] reductase (n-C18:1) (rxn07993), EC 1.1.1.100
   NADPH + H+ + 3-oxo-cis-vacc-11-enoyl-[acyl-carrier protein] => NADP + (R)-3-hydroxy-cis-vacc-11-enoyl-[acyl-carrier protein]  (cytosol)

224. 3-oxoacyl-[acyl-carrier-protein] reductase (n-C4:0) (rxn07994), EC 1.1.1.100
   NADPH + H+ + Acetoacetyl-ACP => NADP + (R)-3-Hydroxyacyl-[acyl-carrier protein]  (cytosol)

225. Biotin synthase (rxn08180), EC 2.8.1.6
   S-Adenosyl-L-methionine + S + Dethiobiotin => L-Methionine + H+ + BIOT + 5'-Deoxyadenosine  (cytosol)

226. diacylglycerol kinase (n-C12:0) (rxn08294), EC 2.7.1.107
   ATP + 1,2-Diacyl-sn-glycerol didodecanoyl => ADP + 1,2-didodecanoyl-sn-glycerol 3-phosphate  (cytosol)

227. diacylglycerol kinase (n-C14:0) (rxn08295), EC 2.7.1.107
   ATP + 1,2-Diacyl-sn-glycerol ditetradecanoyl => ADP + 1,2-ditetradecanoyl-sn-glycerol 3-phosphate  (cytosol)

228. diacylglycerol kinase (n-C14:1) (rxn08296), EC 2.7.1.107
   ATP + 1,2-Diacyl-sn-glycerol ditetradec-7-enoyl => ADP + 1,2-ditetradec-7-enoyl-sn-glycerol 3-phosphate  (cytosol)

229. diacylglycerol kinase (n-C16:0) (rxn08297), EC 2.7.1.107
   ATP + 1,2-Diacyl-sn-glycerol dihexadecanoyl => ADP + 1,2-dihexadecanoyl-sn-glycerol 3-phosphate  (cytosol)

230. diacylglycerol kinase (n-C16:1) (rxn08298), EC 2.7.1.107
   ATP + 1,2-Diacyl-sn-glycerol dihexadec-9-enoyl => ADP + 1,2-dihexadec-9-enoyl-sn-glycerol 3-phosphate  (cytosol)

231. diacylglycerol kinase (n-C18:0) (rxn08299), EC 2.7.1.107
   ATP + 1,2-Diacyl-sn-glycerol dioctadecanoyl => ADP + 1,2-dioctadecanoyl-sn-glycerol 3-phosphate  (cytosol)

232. diacylglycerol kinase (n-C18:1) (rxn08300), EC 2.7.1.107
   ATP + 1,2-Diacyl-sn-glycerol dioctadec-11-enoyl => ADP + 1,2-dioctadec-11-enoyl-sn-glycerol 3-phosphate  (cytosol)

233. enoyl-[acyl-carrier-protein] reductase (NADH) (n-C12:1) (rxn08386), EC 1.3.1.9
   NADH + H+ + trans-3-cis-5-dodecenoyl-[acyl-carrier protein] => NAD + cis-dodec-5-enoyl-[acyl-carrier protein]  (cytosol)

234. enoyl-[acyl-carrier-protein] reductase (NADH) (n-C14:1) (rxn08390), EC 1.3.1.9
   NADH + H+ + trans-3-cis-7-myristoleoyl-[acyl-carrier protein] => NAD + Tetradecenoyl-ACP  (cytosol)

235. enoyl-[acyl-carrier-protein] reductase (NADH) (n-C16:1) (rxn08394), EC 1.3.1.9
   NADH + H+ + trans-3-cis-9-palmitoleoyl-[acyl-carrier protein] => NAD + Hexadecenoyl-ACP  (cytosol)

236. enoyl-[acyl-carrier-protein] reductase (NADH) (n-C18:0) (rxn08396), EC 1.3.1.9
   NADH + H+ + trans-octadec-2-enoyl-[acyl-carrier protein] => NAD + Octadecanoyl-ACP  (cytosol)

237. enoyl-[acyl-carrier-protein] reductase (NADH) (n-C18:1) (rxn08398), EC 1.3.1.9
   NADH + H+ + trans-3-cis-11-vacceoyl-[acyl-carrier protein] => NAD + Octadecenoyl-ACP  (cytosol)

238. fatty-acid-CoA ligase (decanoate transport via vectoral Co-A coupling) (rxn08448), EC 6.2.1.3
   ATP + CoA + H+ + Decanoate => PPi + AMP + Decanoyl-CoA  (cytosol)

239. fatty-acid-CoA ligase (hexanoate transport via vectoral Co-A coupling) (rxn08456), EC 6.2.1.3
   ATP + CoA + H+ + Hexanoate => PPi + AMP + Hexanoyl-CoA  (cytosol)

240. fatty-acid-CoA ligase (octanoate transport via vectoral Co-A coupling) (rxn08457), EC 6.2.1.3
   ATP + CoA + H+ + octanoate => PPi + AMP + Octanoyl-CoA  (cytosol)

241. glycogen synthase (ADPGlc) (rxn08615), EC 2.4.1.21
   ADPglucose + glycogen(n-1) <=> ADP + Glycogen  (cytosol)

242. 1,4-alpha-glucan branching enzyme (glycogen -> bglycogen) (rxn08605), EC 2.4.1.18
   Glycogen <=> branching glycogen  (cytosol)

243. 1,4-alpha-glucan branching enzyme (rxn09399), EC 2.4.1.18
   Amylose <=> Glycogen  (cytosol)

244. Lysophospholipase L1 (2-acylglycerophosphoethanolamine, n-C12:0) (periplasm) (rxn08803), EC 3.1.1.5
   H2O + 1-Acyl-sn-glycero-3-phosphoethanolamine dodecanoyl => H+ + Glycerophosphoethanolamine + ddca  (cytosol)

245. Lysophospholipase L1 (2-acylglycerophosphoethanolamine, n-C14:0) (periplasm) (rxn08804), EC 3.1.1.5
   H2O + 1-Acyl-sn-glycero-3-phosphoethanolamine tetradecanoyl => H+ + Glycerophosphoethanolamine + Myristic acid  (cytosol)

246. Lysophospholipase L1 (2-acylglycerophosphoethanolamine, n-C14:1) (periplasm) (rxn08805), EC 3.1.1.5
   H2O + 1-Acyl-sn-glycero-3-phosphoethanolamine tetradec-7-enoyl => H+ + Glycerophosphoethanolamine + tetradecenoate  (cytosol)

247. Lysophospholipase L1 (2-acylglycerophosphoethanolamine, n-C16:0) (periplasm) (rxn08806), EC 3.1.1.5
   H2O + 1-Acyl-sn-glycero-3-phosphoethanolamine hexadecanoyl => H+ + Palmitate + Glycerophosphoethanolamine  (cytosol)

248. Lysophospholipase L1 (2-acylglycerophosphoethanolamine, n-C16:1) (periplasm) (rxn08807), EC 3.1.1.5
   H2O + 1-Acyl-sn-glycero-3-phosphoethanolamine hexadec-9-enoyl => H+ + Glycerophosphoethanolamine + hexadecenoate  (cytosol)

249. Lysophospholipase L1 (2-acylglycerophosphoethanolamine, n-C18:0) (periplasm) (rxn08808), EC 3.1.1.5
   H2O + H+ + L-2-Lysophosphatidylethanolamine => Glycerophosphoethanolamine + ocdca  (cytosol)

250. Lysophospholipase L1 (2-acylglycerophosphoethanolamine, n-C18:1) (periplasm) (rxn08809), EC 3.1.1.5
   H2O + L-2-Lysophosphatidylethanolamine => H+ + Glycerophosphoethanolamine + octadecenoate  (cytosol)

251. Lysophospholipase L1 (2-acylglycerophosphoglycerol, n-C12:0) (periplasm) (rxn08810), EC 3.1.1.5
   H2O + 1-Acyl-sn-glycero-3-phosphoglycerol dodecanoyl => H+ + ddca + Glycerophosphoglycerol  (cytosol)

252. Lysophospholipase L1 (2-acylglycerophosphoglycerol, n-C14:0) (periplasm) (rxn08811), EC 3.1.1.5
   H2O + 1-Acyl-sn-glycero-3-phosphoglycerol tetradecanoyl => H+ + Glycerophosphoglycerol + Myristic acid  (cytosol)

253. Lysophospholipase L1 (2-acylglycerophosphoglycerol, n-C14:1) (periplasm) (rxn08812), EC 3.1.1.5
   H2O + 1-Acyl-sn-glycero-3-phosphoglycerol tetradec-7-enoyl => H+ + Glycerophosphoglycerol + tetradecenoate  (cytosol)

254. Lysophospholipase L1 (2-acylglycerophosphoglycerol, n-C16:0) (periplasm) (rxn08813), EC 3.1.1.5
   H2O + 1-Acyl-sn-glycero-3-phosphoglycerol hexadecanoyl => H+ + Palmitate + Glycerophosphoglycerol  (cytosol)

255. Lysophospholipase L1 (2-acylglycerophosphoglycerol, n-C16:1) (periplasm) (rxn08814), EC 3.1.1.5
   H2O + 1-Acyl-sn-glycero-3-phosphoglycerol hexadec-9-enoyl => H+ + Glycerophosphoglycerol + hexadecenoate  (cytosol)

256. Lysophospholipase L1 (2-acylglycerophosphoglycerol, n-C18:0) (periplasm) (rxn08815), EC 3.1.1.5
   H2O + 1-Acyl-sn-glycero-3-phosphoglycerol octadecanoyl => H+ + ocdca + Glycerophosphoglycerol  (cytosol)

257. Lysophospholipase L1 (2-acylglycerophosphoglycerol, n-C18:1) (periplasm) (rxn08816), EC 3.1.1.5
   H2O + 1-Acyl-sn-glycero-3-phosphoglycerol octadec-11-enoyl => H+ + Glycerophosphoglycerol + octadecenoate  (cytosol)

258. Lysophospholipase L2 (2-acylglycerophosphotidate, n-C12:0) (rxn08817), EC 3.1.1.5
   H2O + 2-dodecanoyl-sn-glycerol 3-phosphate => H+ + Glycerol-3-phosphate + ddca  (cytosol)

259. Lysophospholipase L2 (2-acylglycerophosphotidate, n-C14:0) (rxn08818), EC 3.1.1.5
   H2O + 2-tetradecanoyl-sn-glycerol 3-phosphate => H+ + Glycerol-3-phosphate + Myristic acid  (cytosol)

260. Lysophospholipase L2 (2-acylglycerophosphotidate, n-C14:1) (rxn08819), EC 3.1.1.5
   H2O + 2-tetradec-7-enoyl-sn-glycerol 3-phosphate => H+ + Glycerol-3-phosphate + tetradecenoate  (cytosol)

261. Lysophospholipase L2 (2-acylglycerophosphotidate, n-C16:0) (rxn08820), EC 3.1.1.5
   H2O + 2-hexadecanoyl-sn-glycerol 3-phosphate => H+ + Glycerol-3-phosphate + Palmitate  (cytosol)

262. Lysophospholipase L2 (2-acylglycerophosphotidate, n-C16:1) (rxn08821), EC 3.1.1.5
   H2O + 2-hexadec-9-enoyl-sn-glycerol 3-phosphate => H+ + Glycerol-3-phosphate + hexadecenoate  (cytosol)

263. Lysophospholipase L2 (2-acylglycerophosphotidate, n-C18:0) (rxn08822), EC 3.1.1.5
   H2O + 2-octadecanoyl-sn-glycerol 3-phosphate => H+ + Glycerol-3-phosphate + ocdca  (cytosol)

264. Lysophospholipase L2 (2-acylglycerophosphotidate, n-C18:1) (rxn08823), EC 3.1.1.5
   H2O + 2-octadec-11-enoyl-sn-glycerol 3-phosphate => H+ + Glycerol-3-phosphate + octadecenoate  (cytosol)

265. Lysophospholipase L2 (2-acylglycerophosphoethanolamine, n-C12:0) (rxn08838), EC 3.1.1.5
   H2O + 2-Acyl-sn-glycero-3-phosphoethanolamine dodecanoyl => H+ + Glycerophosphoethanolamine + ddca  (cytosol)

266. Lysophospholipase L2 (2-acylglycerophosphoethanolamine, n-C14:0) (rxn08839), EC 3.1.1.5
   H2O + 2-Acyl-sn-glycero-3-phosphoethanolamine tetradecanoyl => H+ + Glycerophosphoethanolamine + Myristic acid  (cytosol)

267. Lysophospholipase L2 (2-acylglycerophosphoethanolamine, n-C14:1) (rxn08840), EC 3.1.1.5
   H2O + 2-Acyl-sn-glycero-3-phosphoethanolamine tetradec-7-enoyl => H+ + Glycerophosphoethanolamine + tetradecenoate  (cytosol)

268. Lysophospholipase L2 (2-acylglycerophosphoethanolamine, n-C16:0) (rxn08841), EC 3.1.1.5
   H2O + 2-Acyl-sn-glycero-3-phosphoethanolamine (n-C16:0) => H+ + Palmitate + Glycerophosphoethanolamine  (cytosol)

269. Lysophospholipase L2 (2-acylglycerophosphoethanolamine, n-C16:1) (rxn08842), EC 3.1.1.5
   H2O + 2-Acyl-sn-glycero-3-phosphoethanolamine hexadec-9-enoyl => H+ + Glycerophosphoethanolamine + hexadecenoate  (cytosol)

270. Lysophospholipase L2 (2-acylglycerophosphoethanolamine, n-C18:0) (rxn08843), EC 3.1.1.5
   H2O + 2-Acyl-sn-glycero-3-phosphoethanolamine (n-C18:0) => H+ + Glycerophosphoethanolamine + ocdca  (cytosol)

271. Lysophospholipase L2 (2-acylglycerophosphoethanolamine, n-C18:1) (rxn08844), EC 3.1.1.5
   H2O + 2-Acyl-sn-glycero-3-phosphoethanolamine octadec-11-enoyl => H+ + Glycerophosphoethanolamine + octadecenoate  (cytosol)

272. Lysophospholipase L2 (2-acylglycerophosphoglycerol, n-C12:0) (rxn08845), EC 3.1.1.5
   H2O + 2-Acyl-sn-glycero-3-phosphoglycerol dodecanoyl => H+ + ddca + Glycerophosphoglycerol  (cytosol)

273. Lysophospholipase L2 (2-acylglycerophosphoglycerol, n-C14:0) (rxn08846), EC 3.1.1.5
   H2O + 2-Acyl-sn-glycero-3-phosphoglycerol tetradecanoyl => H+ + Glycerophosphoglycerol + Myristic acid  (cytosol)

274. Lysophospholipase L2 (2-acylglycerophosphoglycerol, n-C14:1) (rxn08847), EC 3.1.1.5
   H2O + 2-Acyl-sn-glycero-3-phosphoglycerol tetradec-7-enoyl => H+ + Glycerophosphoglycerol + tetradecenoate  (cytosol)

275. Lysophospholipase L2 (2-acylglycerophosphoglycerol, n-C16:0) (rxn08848), EC 3.1.1.5
   H2O + 2-Acyl-sn-glycero-3-phosphoglycerol hexadecanoyl => H+ + Palmitate + Glycerophosphoglycerol  (cytosol)

276. Lysophospholipase L2 (2-acylglycerophosphoglycerol, n-C16:1) (rxn08849), EC 3.1.1.5
   H2O + 2-Acyl-sn-glycero-3-phosphoglycerol hexadec-9-enoyl => H+ + Glycerophosphoglycerol + hexadecenoate  (cytosol)

277. Lysophospholipase L2 (2-acylglycerophosphoglycerol, n-C18:0) (rxn08850), EC 3.1.1.5
   H2O + 2-Acyl-sn-glycero-3-phosphoglycerol octadecanoyl => H+ + ocdca + Glycerophosphoglycerol  (cytosol)

278. Lysophospholipase L2 (2-acylglycerophosphoglycerol, n-C18:1) (rxn08851), EC 3.1.1.5
   H2O + 2-Acyl-sn-glycero-3-phosphoglycerol octadec-11-enoyl => H+ + Glycerophosphoglycerol + octadecenoate  (cytosol)

279. Lysyl-tRNA synthetase (rxn08857), EC 6.1.1.6
   ATP + L-Lysine + H+ + tRNA(Lys) => PPi + AMP + L-Lysine-tRNA (Lys)  (cytosol)

280. murein L,D-carboxypeptidase (murein5px4p) (periplasm) (rxn08926), EC 3.4.17.13
   H2O + two disacharide linked murein units, pentapeptide crosslinked tetrapeptide (A2pm->D-ala) (middle of chain) <=> Ala-Ala + two disacharide linked murein units, tripeptide crosslinked tetrapeptide (A2pm->D-ala) (middle of chain)  (cytosol)

281. murein L,D-carboxypeptidase (murein5p5p) (periplasm) (rxn08928), EC 3.4.17.13
   H2O + two linked disacharide pentapeptide murein units (uncrosslinked, middle of chain) <=> Ala-Ala + two linked disacharide pentapeptide and tripeptide murein units (uncrosslinked, middle of chain)  (cytosol)

282. murein L,D-carboxypeptidase (murein5px3p) (periplasm) (rxn08930), EC 3.4.17.13
   H2O + two disacharide linked murein units, pentapeptide corsslinked tripeptide (A2pm->A2pm) (middle of chain) <=> Ala-Ala + two disacharide linked murein units, tripeptide crosslinked tripeptide (A2pm->A2pm) (middle of chain)  (cytosol)

283. 5'-nucleotidase (dIMP) (rxn09010), EC 3.1.3.5
   H2O + dIMP => Phosphate + H+ + Deoxyinosine  (cytosol)

284. Nucleoside triphosphate tripolyhydrolase (rxn09016), EC 3.1.5.1
   H2O + GTP => H+ + Guanosine + Triphosphate  (cytosol)

285. polyphosphate kinase (rxn09176), EC 2.7.4.1
   ATP + Phosphate + H+ <=> ADP + PPi  (cytosol)

286. UDP-N-acetyl-D-glucosamine pyrophosphohydrolase (periplasm) (rxn09341), EC 3.6.1.45
   H2O + UDP-N-acetylglucosamine => UMP + N-Acetyl-D-glucosamine1-phosphate  (cytosol)

287. N-acetyl-D-glucosamine 1-phosphatase (periplasm) (rxn08038), EC 3.1.3.10
   H2O + N-Acetyl-D-glucosamine1-phosphate => Phosphate + H+ + N-Acetyl-D-glucosamine  (cytosol)

288. UDPgalactose pyrophosphohydrolase (rxn09348), EC 3.6.1.45
   H2O + UDP-galactose => UMP + D-Galactose 1-phosphate  (cytosol)

289. D-galactose 1-phosphatase (rxn08571), EC 3.1.3.10
   H2O + D-Galactose 1-phosphate => Phosphate + H+ + Galactose  (cytosol)

290. UDP-D-glucuronate pyrophosphohydrolase (periplasm) (rxn09355), EC 3.6.1.45
   H2O + UDPglucuronate => UMP + D-Glucuronate 1-phosphate  (cytosol)

291. glutamate-5-semialdehyde dehydrogenase (rxn09412), EC 1.2.1.41
   NADH + L-Glutamyl 5-phosphate <=> NAD + Phosphate + L-Glutamate5-semialdehyde  (cytosol)

292. fatty-acid--CoA ligase (n-C26:0), peroxisomal (rxn09445), EC 6.2.1.3
   ATP + CoA + H+ + hexacosanoate => PPi + AMP + Hexacosanoyl-CoA  (cytosol)

293. fatty-acid--CoA ligase (n-C24:0), peroxisomal (rxn09446), EC 6.2.1.3
   ATP + CoA + H+ + tetracosanoate => PPi + AMP + Lignoceroyl-CoA  (cytosol)

294. fatty-acid--CoA ligase (octadecynoate) (rxn09447), EC 6.2.1.3
   ATP + CoA + H+ + octadecynoate => PPi + AMP + Octadecynoyl-CoA  (cytosol)

295. biotin synthase (rxn09531), EC 2.8.1.6
   S + Dethiobiotin => 2 H+ + BIOT  (cytosol)

296. 4-amino-5-hydroxymethyl-2-methylpyrimidine synthetase (rxn09633)
   AIR => Phosphate + Glycolaldehyde + Toxopyrimidine  (cytosol)

297. dihydroxy-acid dehydratase (2,3-dihydroxy-3-methylpentanoate) (rxn09889), EC 4.2.1.9
   2,3-Dihydroxy-3-methylvalerate => H2O + (R)-2-Oxo-3-methylpentanoate  (cytosol)

298. alpha-amylase (rxn09952), EC 3.2.1.1
   Starch <=> Dextrin  (cytosol)

299. alpha-N-arabinofuranosidase (rxn09988), EC 3.2.1.55
   2 H2O + Arabinan <=> 3 L-Arabinose  (cytosol)

300. xylan 1,4-beta-xylosidase (rxn09995), EC 3.2.1.37
   H2O + 1,4-beta-D-Xylan <=> Xylose  (cytosol)

301. fatty-acid--CoA ligase (Iso-C16:1) (rxn10019), EC 6.2.1.3
   ATP + CoA + Fatty acid (Iso-C16:1) => PPi + AMP + Iso-C16:1 CoA  (cytosol)

302. fatty-acid--CoA ligase (anteiso-C17:1) (rxn10020), EC 6.2.1.3
   ATP + CoA + Fatty acid (Anteiso-C17:1) => PPi + AMP + Anteiso-C17:1 CoA  (cytosol)

303. fatty-acid--CoA ligase (Iso-C17:1) (rxn10021), EC 6.2.1.3
   ATP + CoA + Fatty acid (Iso-C17:1) => PPi + AMP + Iso-C17:1 CoA  (cytosol)

304. dCMP deaminase (CMP) (rxn10054), EC 3.5.4.12
   H2O + CMP + H+ => NH3 + UMP  (cytosol)

305. NAD kinase (GTP) (rxn10056), EC 2.7.1.23
   NAD + GTP => NADP + GDP  (cytosol)

306. NAD kinase (dGTP) (rxn10058), EC 2.7.1.23
   NAD + dGTP => NADP + dGDP  (cytosol)

307. NAD kinase (dTTP) (rxn10060), EC 2.7.1.23
   NAD + TTP => NADP + dTDP  (cytosol)

308. cob(I)alamin adenosyltransferase (rxn10091), EC 2.5.1.17
   H2O + ATP + Cbl <=> Phosphate + PPi + Calomide  (cytosol)

309. CDP-glycerol:poly(glycerophosphate) glycerophosphotransferase (rxn10192), EC 2.7.8.12
   45 CDPglycerol + N-Acetyl-beta-D-mannosaminyl-1,4-N-acetyl-D- glucosaminyldiphosphoundecaprenol => 45 CMP + Prenol-45n teichoic acid  (cytosol)

310. Teichoic acid (unsubstituted) export (rxn10194), EC 3.6.3.40
   Prenol-45n teichoic acid + Peptidoglycan polymer (n-1 subunits) => Undecaprenylphosphate + glycerol teichoic acid (n=45), linked, unsubstituted  (cytosol)

311. Teichoic acid (D-alanine substituted) export (rxn10196), EC 3.6.3.40
   Prenol-45n teichoic acid-alanine substituted + Peptidoglycan polymer (n-1 subunits) => Undecaprenylphosphate + glycerol teichoic acid (n=45), linked, D-ala substituted  (cytosol)

312. isoheptadecanoyl-Diacylglycerol kinase (rxn10253), EC 2.7.1.107
   ATP + 1,2-Diisoheptadecanoyl-sn-glycerol => ADP + 1,2-diisoheptadecanoyl-sn-glycerol 3-phosphate  (cytosol)

313. anteisoheptadecanoyl-Diacylglycerol kinase (rxn10254), EC 2.7.1.107
   ATP + 1,2-Dianteisoheptadecanoyl-sn-glycerol => ADP + 1,2-dianteisoheptadecanoyl-sn-glycerol 3-phosphate  (cytosol)

314. isotetradecanoyl-Diacylglycerol kinase (rxn10255), EC 2.7.1.107
   ATP + 1,2-Diisotetradecanoyl-sn-glycerol => ADP + 1,2-diisotetradecanoyl-sn-glycerol 3-phosphate  (cytosol)

315. isopentadecanoyl-Diacylglycerol kinase (rxn10256), EC 2.7.1.107
   ATP + 1,2-Diisopentadecanoyl-sn-glycerol => ADP + 1,2-diisopentadecanoyl-sn-glycerol 3-phosphate  (cytosol)

316. anteisopentadecanoyl-Diacylglycerol kinase (rxn10257), EC 2.7.1.107
   ATP + 1,2-Dianteisopentadecanoyl-sn-glycerol => ADP + 1,2-dianteisopentadecanoyl-sn-glycerol 3-phosphate  (cytosol)

317. isohexadecanoyl-Diacylglycerol kinase (rxn10258), EC 2.7.1.107
   ATP + 1,2-Diisohexadecanoyl-sn-glycerol => ADP + 1,2-diisohexadecanoyl-sn-glycerol 3-phosphate  (cytosol)

318. palmitoyl-lipoteichoic acid synthesis (n=24), linked, unsubstituted (rxn10289), EC 2.7.8.12
   24 CDPglycerol + Diglucosyl-1,2 dipalmitoylglycerol => 24 CMP + Palmitoyllipoteichoic acid (n=24), linked, unsubstituted  (cytosol)

319. myristoyl-lipoteichoic acid synthesis (n=24), linked, unsubstituted (rxn10290), EC 2.7.8.12
   24 CDPglycerol + Diglucosyl-1,2 dimyristoylglycerol => 24 CMP + Myristoyllipoteichoic acid (n=24), linked, unsubstituted  (cytosol)

320. stearoyl-lipoteichoic acid synthesis (n=24), linked, unsubstituted (rxn10291), EC 2.7.8.12
   24 CDPglycerol + Diglucosyl-1,2 distearoylglycerol => 24 CMP + Stearoyllipoteichoic acid (n=24), linked, unsubstituted  (cytosol)

321. isoheptadecanoyl-lipoteichoic acid synthesis (n=24), linked, unsubstituted (rxn10292), EC 2.7.8.12
   24 CDPglycerol + Diglucosyl-1,2 diisoheptadecanoylglycerol => 24 CMP + Isoheptadecanoyllipoteichoic acid (n=24), linked, unsubstituted  (cytosol)

322. anteisoheptadecanoyl-lipoteichoic acid synthesis (n=24), linked, unsubstituted (rxn10293), EC 2.7.8.12
   24 CDPglycerol + Diglucosyl-1,2 dianteisoheptadecanoylglycerol => 24 CMP + Anteisoheptadecanoyllipoteichoic acid (n=24), linked, unsubstituted  (cytosol)

323. isotetradecanoyl-lipoteichoic acid synthesis (n=24), linked, unsubstituted (rxn10294), EC 2.7.8.12
   24 CDPglycerol + Diglucosyl-1,2 diisotetradecanoylglycerol => 24 CMP + Isotetradecanoyllipoteichoic acid (n=24), linked, unsubstituted  (cytosol)

324. isopentadecanoyl-lipoteichoic acid synthesis (n=24), linked, unsubstituted (rxn10295), EC 2.7.8.12
   24 CDPglycerol + Diglucosyl-1,2 diisopentadecanoylglycerol => 24 CMP + Isopentadecanoyllipoteichoic acid (n=24), linked, unsubstituted  (cytosol)

325. anteisopentadecanoyl-lipoteichoic acid synthesis (n=24), linked, unsubstituted (rxn10296), EC 2.7.8.12
   24 CDPglycerol + Diglucosyl-1,2 dianteisopentadecanoylglycerol => 24 CMP + Anteisopentadecanoyllipoteichoic acid (n=24), linked, unsubstituted  (cytosol)

326. isohexadecanoyl-lipoteichoic acid synthesis (n=24), linked, unsubstituted (rxn10297), EC 2.7.8.12
   24 CDPglycerol + Diglucosyl-1,2 diisohexadecanoylglycerol => 24 CMP + Isohexadecanoyllipoteichoic acid (n=24), linked, unsubstituted  (cytosol)

327. fatty-acid--CoA ligase (Iso-C14:0) (rxn10404), EC 6.2.1.3
   ATP + CoA + H+ + fa1 => PPi + AMP + Iso-C14:0 CoA  (cytosol)

328. fatty-acid--CoA ligase (anteiso-C15:0) (rxn10405), EC 6.2.1.3
   ATP + CoA + H+ + fa4 => PPi + AMP + Anteiso-C15:0 CoA  (cytosol)

329. fatty-acid--CoA ligase (Iso-C15:0) (rxn10406), EC 6.2.1.3
   ATP + CoA + H+ + fa3 => PPi + AMP + Iso-C15:0 CoA  (cytosol)

330. fatty-acid--CoA ligase (Iso-C16:0) (rxn10407), EC 6.2.1.3
   ATP + CoA + H+ + fa6 => PPi + AMP + Iso-C16:0 CoA  (cytosol)

331. fatty-acid--CoA ligase (anteiso-C17:0) (rxn10408), EC 6.2.1.3
   ATP + CoA + H+ + fa12 => PPi + AMP + Anteiso-C17:0 CoA  (cytosol)

332. fatty-acid--CoA ligase (Iso-C17:0) (rxn10409), EC 6.2.1.3
   ATP + CoA + H+ + fa11 => PPi + AMP + Iso-C17:0 CoA  (cytosol)

333. S-Adenosyl-L-methionine:tRNA (uracil-5-)-methyltransferase (rxn11547), EC 2.1.1.35
   S-Adenosyl-L-methionine + tRNA uridine => S-Adenosyl-homocysteine + H+ + tRNA containing thymine  (cytosol)

334. S-Adenosyl-L-methionine:tRNA (guanine-N1-)-methyltransferase (rxn11548), EC 2.1.1.31
   S-Adenosyl-L-methionine + tRNA guanine => S-Adenosyl-homocysteine + H+ + tRNA containing N1-methylguanine  (cytosol)

335. S-Adenosyl-L-methionine:tRNA (guanine-N7-)-methyltransferase (rxn11550), EC 2.1.1.33
   S-Adenosyl-L-methionine + tRNA guanine => S-Adenosyl-homocysteine + tRNA containing N7-methylguanine  (cytosol)

336. rxn11599, EC 3.5.2.6
   H2O + Penicillin G => H+ + Benzylpenicilloic acid  (cytosol)

337. S-Adenosyl-L-methionine:tRNA (uracil-5-)-methyltransferase (rxn11951), EC 2.1.1.35
   S-Adenosyl-L-methionine + tRNA UpsiC => S-Adenosyl-homocysteine + H+ + tRNA TpsiC  (cytosol)

338. ferrochelatase (rxn12218)
   Fe2+ + Protoporphyrin <=> Heme + 2 H+  (cytosol)

339. adenine phosphoribosyltransferase (rxn12778), EC 2.4.2.7
   PPi + AICAR <=> PRPP + C04051  (cytosol)

340. 3-Hydroxybutyryl-CoA-hydratase (rxn13420)
   H2O + Crotonyl-CoA <=> 3-Hydroxybutyryl-CoA  (cytosol)

341. 3-Hydroxybutyryl-CoA-reductase (rxn13421)
   NAD + 3-Hydroxybutyryl-CoA <=> NADH + H+ + Acetoacetyl-CoA  (cytosol)

342. ferredoxin-NADP reductase (rxn13705), EC 1.18.1.2
   NADP + H+ + ferrodoxin (reduced form 4:2) <=> NADPH + ferrodoxin (oxidized form 4:2)  (cytosol)

343. proline oxidase (rxn13741), EC 1.5.1.2
   L-Proline + Ubiquinone-8 => H+ + 1-Pyrroline-5-carboxylate + Ubiquinol-8  (cytosol)

344. Peptidoglycan subunit synthesis (rxn13936)
   2 Undecaprenyl-diphospho-N-acetylmuramoyl--N-acetylglucosamine-L-ala-D-glu-meso-2-6-diaminopimeloyl-D-ala-D-ala => 2 H+ + 2 Bactoprenyl diphosphate + two linked disacharide pentapeptide murein units (uncrosslinked, middle of chain)  (cytosol)

345. [enzyme]-S-sulfanylcysteine:tRNA-uridine sulfurtransferase(ATP-hydrolysing) (rxn14132), EC 2.8.1.4
   ATP + tRNA uridine + C15812 <=> PPi + AMP + C15811 + tRNA containing s2U  (cytosol)

346. 5,6,7,8-Tetrahydrofolate:NAD+ oxidoreductase (rxn00685), EC 1.5.1.3
   NAD + Tetrahydrofolate => NADH + 3 H+ + Folate  (cytosol)

347. 5,6,7,8-Tetrahydrofolate:NADP+ oxidoreductase (rxn00687), EC 1.5.1.3
   NADP + Tetrahydrofolate => NADPH + 3 H+ + Folate  (cytosol)

348. 10-Formyltetrahydrofolate:L-glutamate ligase (ADP-forming) (rxn01210), EC 6.3.2.12, 6.3.2.17
   ATP + L-Glutamate + 10-Formyltetrahydrofolate => ADP + Phosphate + H+ + 10-Formyl-THF-L-glutamate  (cytosol)

349. 10-Formyltetrahydrofolyl L-glutamate:L-glutamate gamma-ligase (rxn06882), EC 6.3.2.17
   ATP + L-Glutamate + 10-Formyl-THF-L-glutamate => ADP + Phosphate + H+ + 10-Formyl-THF-polyglutamate  (cytosol)

350. 4-Hydroxy-L-glutamate:2-oxoglutarate aminotransferase (rxn02339), EC 2.6.1.23, 2.6.1.1
   2-Oxoglutarate + 4-Hydroxy-L-glutamate <=> L-Glutamate + 4-Hydroxy-2-oxoglutarate  (cytosol)

351. L-Glutamate:ferredoxin oxidoreductase (transaminating) (rxn05760), EC 1.4.7.1
   2 L-Glutamate + Oxidizedferredoxin <=> 2-Oxoglutarate + L-Glutamine + 2 H+ + Reducedferredoxin  (cytosol)

352. Oxalosuccinate:NADP+ oxidoreductase (decarboxylating) (rxn05794), EC 1.1.1.42
   NADPH + CO2 + 2-Oxoglutarate => NADP + 2 H+ + Oxalosuccinate  (cytosol)

353. 2-oxoglutarate synthase (rev) (rxn05939), EC 1.2.7.3
   CO2 + H+ + Succinyl-CoA + Reducedferredoxin <=> CoA + 2-Oxoglutarate + Oxidizedferredoxin  (cytosol)

354. rxn11732, EC 1.1.1.95
   NADH + 2-Oxoglutarate + H+ => NAD + 2-Hydroxyglutarate  (cytosol)

355. Reduced ferredoxin:H+ oxidoreductase (rxn05759), EC 1.12.7.2
   2 Oxidizedferredoxin + H2 => 2 H+ + 2 Reducedferredoxin  (cytosol)

356. Ferredoxin:NADP+ oxidoreductase (rxn05937), EC 1.18.1.2
   NADP + H+ + Reducedferredoxin <=> NADPH + Oxidizedferredoxin  (cytosol)

357. cob(II)yrinic acid-a,c-diamide:FMN oxidoreductase (rxn03533), EC 1.16.8.1
   FMN + 2 H+ + 2 Cob(II)yrinate diamide <=> FMNH2 + 2 Cob(I)yrinate diamide  (cytosol)

358. TMDSf (rxn11007), EC 2.1.1.45
   5-10-Methylenetetrahydrofolate + dUMP + FMNH2 <=> FMN + Tetrahydrofolate + dTMP  (cytosol)